DNA replication in Candidatus Endomicrobiellum trichonymphae

Class: Genetic information processing. Proteins placed by automatic annotation (unreviewed entries).

Member: ribonucleoside-diphosphate reductase (EC 1.17.4.1). Genes: TGRD_385 (B1H039), ATZ36_09945 (A0A1E5IG59), ATZ36_01335 (A0A1E5II15)
  a 2'-deoxyribonucleoside 5'-diphosphate + [thioredoxin]-disulfide + H2O = a ribonucleoside 5'-diphosphate + [thioredoxin]-dithiol [RHEA:23252]
